Organism: Arthrobotrys flagrans. Proteins placed by automatic annotation (unreviewed entries).

Member: nitrite reductase [NAD(P)H] (EC 1.7.1.4); nitrite reductase (NADH) (EC 1.7.1.15). Genes: DFL_000649 (A0A437AEU1)
  NH4(+) + 3 NAD(+) + 2 H2O = nitrite + 3 NADH + 5 H(+) [RHEA:24628]
  NH4(+) + 3 NADP(+) + 2 H2O = nitrite + 3 NADPH + 5 H(+) [RHEA:24632]

Pathway: nitrate reduction (assimilation) (nitrogen metabolism) in Arthrobotrys flagrans.
